Vitamins and Cofactor Biosynthesis in Paenibacillus massiliensis 2301065 DSM 16942
Subsystem of EMBL GEMs Paenibacillus massiliensis 2301065 DSM 16942, a genome-scale metabolic model of Paenibacillus massiliensis 2301065 DSM 16942. It holds 9 reactions and 8 genes.
The model file names no subsystems; reactions are grouped by the subsystem or pathway that their identifiers have in BiGG, VMH, KEGG or MetaCyc, so a group may be only a fragment of its pathway.

1. Acyl Carrier Protein Synthase (ACPS), EC 3.6.1.-
   CoA + H2O -> 2 H+ + Pantetheine 4'-phosphate + Adenosine 3',5'-bisphosphate  (cytosol)
   Genes: WP_018883791.1

2. Futalosine synthase (FUTS)
   Chorismate + H+ + IMP + Phosphoenolpyruvate -> CO2 + 2 Phosphate + Pyruvate + Futalosine  (cytosol)
   Genes: WP_018886241.1

3. Futalosine hydrolase (FUTH), EC 3.2.2.26
   H2O + Futalosine -> Hypoxanthine + De-hypoxanthine futalosine  (cytosol)

4. Dehypoxanthinylfutalosine cyclase (DHXFUTC)
   2 S-Adenosyl-L-methionine + 2 Flavodoxin reduced + De-hypoxanthine futalosine -> 2 5'-Deoxyadenosine + 2 Flavodoxin semi oxidized + 2 L-Methionine + Cyclic de-hypoxanthine futalosine  (cytosol)
   Genes: WP_018885602.1 or WP_018887837.1

5. 1,4-dihydroxy-6-naphthoate synthase (DHNAS)
   Cyclic de-hypoxanthine futalosine -> 1,4-Dihydroxy-2-naphthoate + D-Glyceraldehyde  (cytosol)
   Genes: WP_018885593.1

6. Hydroxymethylpyrimidine kinase (CTP) (HMPK2)
   4-Amino-5-hydroxymethyl-2-methylpyrimidine + CTP -> 4-Amino-2-methyl-5-phosphomethylpyrimidine + CDP + H+  (cytosol)
   Genes: WP_018886586.1

7. Hydroxymethylpyrimidine kinase (UTP) (HMPK3)
   4-Amino-5-hydroxymethyl-2-methylpyrimidine + UTP -> 4-Amino-2-methyl-5-phosphomethylpyrimidine + H+ + UDP  (cytosol)
   Genes: WP_018886586.1

8. Hydroxymethylpyrimidine kinase (GTP) (HMPK4)
   4-Amino-5-hydroxymethyl-2-methylpyrimidine + GTP -> 4-Amino-2-methyl-5-phosphomethylpyrimidine + GDP + H+  (cytosol)
   Genes: WP_018886586.1

9. Phosphopantothenate-cysteine ligase (PPNCL), EC 6.3.2.5
   D-4'-Phosphopantothenate + CTP + L-Cysteine -> N-((R)-4-Phosphopantothenoyl)-L-cysteine + CDP + H+ + Phosphate  (cytosol)
   Genes: WP_018884732.1 or WP_018887549.1

Genes: WP_018883791.1, WP_018885593.1, WP_018885602.1, WP_018887837.1, WP_018886241.1, WP_018886586.1, WP_018884732.1, WP_018887549.1